Glycerophospholipid metabolism in Liquorilactobacillus sucicola DSM 21376 = JCM 15457

Class: Membrane lipid metabolism. Proteins placed by automatic annotation (unreviewed entries).

Member: glycerol-3-phosphate dehydrogenase [NAD(P)(+)] (EC 1.1.1.94); glycerol-3-phosphate dehydrogenase (NAD(+)) (EC 1.1.1.8). Genes: gpsA (FD15_GL001164, A0A0R2DZA3)
  sn-glycerol 3-phosphate + NAD(+) = dihydroxyacetone phosphate + NADH + H(+) [RHEA:11092]
  sn-glycerol 3-phosphate + NADP(+) = dihydroxyacetone phosphate + NADPH + H(+) [RHEA:11096]
